D-gluconate degradation in Hucho hucho

Class: Carbohydrate acid metabolism. Proteins placed by automatic annotation (unreviewed entries).

Member: gluconokinase (EC 2.7.1.12). Genes: ENSHHUG00000024053.1 (A0A4W5MJF2)
  D-gluconate + ATP = 6-phospho-D-gluconate + ADP + H(+) [RHEA:19433]
